Sphingolipid metabolism in Gossypium tomentosum

Class: Lipid metabolism. Proteins placed by automatic annotation (unreviewed entries).

Member: serine C-palmitoyltransferase (EC 2.3.1.50). Genes: ES332_D12G230000v1 (A0A5D2ICC9), ES332_A12G221700v1 (A0A5D2N1B1)
  L-serine + hexadecanoyl-CoA + H(+) = 3-oxosphinganine + CO2 + CoA [RHEA:14761]
Other members. Genes: ES332_D06G085000v1 (A0A5D2KGE5), ES332_D05G030000v1 (A0A5D2KQR9), ES332_A06G080600v1 (A0A5D2Q107), ES332_A05G028700v1 (A0A5D2QCW4)
